# Oxidative phosphorylation - Rickettsia tillamookensis
KEGG pathway rtl00190
Organism: Rickettsia tillamookensis (Prokaryotes > Bacteria > Alphaproteobacteria > Rickettsia)
Projected from a reference pathway through KEGG orthologs, so not all of it need apply to this organism.
Class: Metabolism > Energy metabolism

Reactions
* Succinate + Quinone => Fumarate + Hydroquinone. Quinone + Succinate <=> Hydroquinone + Fumarate (R02164, EC 1.3.5.1). Catalysed by succinate dehydrogenase flavoprotein subunit: sdhA (H6P87_00180); succinate dehydrogenase iron-sulfur subunit: sdhB (H6P87_00066); succinate dehydrogenase cytochrome b subunit: sdhC (H6P87_00175); succinate dehydrogenase membrane anchor subunit: H6P87_00178.
* Ubiquinone + NADH + H+ => Ubiquinol + NAD+. Ubiquinone + NADH + H+ + 4 H+ <=> Ubiquinol + NAD+ + 4 H+ (R11945, EC 7.1.1.2). Catalysed by NADH-quinone oxidoreductase subunit A: ndhC (H6P87_00507); NADH-quinone oxidoreductase subunit B: nuoB (H6P87_00506); NADH-quinone oxidoreductase subunit C: nqo5 (H6P87_00505); NADH-quinone oxidoreductase subunit D: nuoD (H6P87_00504); NADH-quinone oxidoreductase subunit E: nqo2 (H6P87_00503); NADH-quinone oxidoreductase subunit F: nuoF (H6P87_00163); NADH-quinone oxidoreductase subunit G: nqo3 (H6P87_01249); NADH-quinone oxidoreductase subunit H: nuoH (H6P87_01248); NADH-quinone oxidoreductase subunit I: nuoI (H6P87_01247); NADH-quinone oxidoreductase subunit J: nuoJ (H6P87_01240); NADH-quinone oxidoreductase subunit K: H6P87_01241; NADH-quinone oxidoreductase subunit L: nuoL (H6P87_01242); NADH-quinone oxidoreductase subunit M: ndhD1 (H6P87_01243); NADH-quinone oxidoreductase subunit N: ndhB_4 (H6P87_00820).

Other genes on the map
* petA (H6P87_00364): Ubiquinol-cytochrome c reductase iron-sulfur subunit [K00411; EC 7.1.1.8]
* petB (H6P87_00365): Cytochrome b [K00412]
* petC (H6P87_00366): Cytochrome c1 [K00413]
* ctaB (H6P87_00491): Protoheme IX farnesyltransferase [K02257; EC 2.5.1.141]
* ctaE (H6P87_00254): Cytochrome c oxidase subunit 3 [K02276; EC 7.1.1.9]
* ctaD (H6P87_00569): Cytochrome c oxidase subunit 1 [K02274; EC 7.1.1.9]
* H6P87_00572: hypothetical protein [K02275; EC 7.1.1.9]
* ctaG (H6P87_00432): Cytochrome c oxidase assembly protein CtaG [K02258]
* ctaA (H6P87_00349): Heme A synthase [K02259; EC 1.17.99.9]
* cydA (H6P87_00294): Cytochrome bd ubiquinol oxidase subunit 1 [K00425; EC 7.1.1.7]
* cydB (H6P87_00295): Cytochrome bd-I ubiquinol oxidase subunit 2 [K00426; EC 7.1.1.7]
* H6P87_00343: hypothetical protein [K08738]
* atpA (H6P87_01256): ATP synthase subunit alpha [K02111; EC 7.1.2.2, 7.2.2.1]
* atpD (H6P87_01254): ATP synthase subunit beta [K02112; EC 7.1.2.2, 7.2.2.1]
* atpG (H6P87_01255): ATP synthase gamma chain [K02115]
* atpH_2 (H6P87_01257): ATP synthase subunit delta [K02113]
* atpC (H6P87_01253): ATP synthase epsilon chain [K02114]
* atpB (H6P87_00031): ATP synthase subunit a [K02108]
* atpF_1 (H6P87_00028): ATP synthase subunit b [K02109]
* atpF_2 (H6P87_00029): ATP synthase subunit b [K02109]
* atpH_1 (H6P87_00030): ATP synthase subunit c [K02110]
* ppa (H6P87_00928): Inorganic pyrophosphatase [K01507; EC 3.6.1.1]

Modules complete in this genome
* NADH:quinone oxidoreductase, prokaryotes (M00144)
* Succinate dehydrogenase, prokaryotes (M00149)
* Cytochrome bc1 complex respiratory unit (M00151)
* Cytochrome c oxidase, prokaryotes (M00155)
* F-type ATPase, prokaryotes and chloroplasts (M00157)
